Pathway: Phenylalanine metabolism - Bombus vosnesenskii (yellow-faced bumblebee)
KEGG pathway bvk00360
Organism: Bombus vosnesenskii (yellow-faced bumblebee) (Eukaryotes > Animals > Insects > Hymenoptera)
The steps and any description are KEGG's general ones. This genome's genes are matched to them by orthology.
Class: Metabolism > Amino acid metabolism

## Reactions
  Phenylpyruvate <=> L-Phenylalanine. L-Phenylalanine + 2-Oxoglutarate <=> Phenylpyruvate + L-Glutamate (R00694, EC 2.6.1.1, 2.6.1.5). Catalysed by tyrosine aminotransferase: Tat (117242858); aspartate aminotransferase, cytoplasmic: Got1 (117230654); aspartate aminotransferase, mitochondrial: Got2 (117237467).
  Phenylpyruvate => 2-Hydroxyphenylacetate. Phenylpyruvate + Oxygen <=> 2-Hydroxyphenylacetate + CO2 (R01372, EC 1.13.11.27). Catalysed by 4-hydroxyphenylpyruvate dioxygenase: Hpd (117239655).
  Phenylacetaldehyde <=> Phenylacetic acid. Phenylacetaldehyde + NAD+ + H2O <=> Phenylacetic acid + NADH + H+ (R02536, EC 1.2.1.5). Catalysed by aldehyde dehydrogenase (NAD(P)+): Aldh-III (117234072).
  Phenylacetaldehyde <=> Phenylacetic acid. Phenylacetaldehyde + NADP+ + H2O <=> Phenylacetic acid + NADPH + H+ (R02537, EC 1.2.1.5). Catalysed by aldehyde dehydrogenase (NAD(P)+): Aldh-III.
  L-Phenylalanine => Phenethylamine. L-Phenylalanine <=> Phenethylamine + CO2 (R00699, EC 4.1.1.28). Catalysed by aromatic-L-amino-acid/L-tryptophan decarboxylase: Ddc (117242800), 117242860.
  Phenethylamine <=> Phenylacetaldehyde. Phenethylamine + Oxygen + H2O <=> Phenylacetaldehyde + Ammonia + Hydrogen peroxide (R02613, EC 1.4.3.4). Catalysed by monoamine oxidase: 117242781.
  L-Phenylalanine => L-Tyrosine. Tetrahydrobiopterin + L-Phenylalanine + Oxygen <=> Dihydrobiopterin + L-Tyrosine + H2O (R01795, EC 1.14.16.1). Catalysed by phenylalanine-4-hydroxylase: Hn (117238314).

## Compounds on the reference map, across all species
Pyruvate; Acetyl-CoA; Succinate; L-Phenylalanine; L-Tyrosine; Acetaldehyde; Succinyl-CoA; Fumarate; Phenylpyruvate; trans-Cinnamate; Benzoyl-CoA; Phenylacetyl-CoA; 2-Hydroxy-2,4-pentadienoate; Phenylacetaldehyde; 4-Hydroxyphenylacetate; 3-(2-Hydroxyphenyl)propanoate; trans-2-Hydroxycinnamate; alpha-Oxo-benzeneacetic acid; 3-Oxoadipyl-CoA; D-Phenylalanine; 2-Phenylacetamide; 2-Hydroxy-3-phenylpropenoate; N-Acetyl-L-phenylalanine; 4-Hydroxy-2-oxopentanoate; 3-(2,3-Dihydroxyphenyl)propanoate; Phenylacetylglutamine; 2-Hydroxy-6-oxonona-2,4-diene-1,9-dioate; Phenethylamine; 3-Hydroxyphenylacetate; Phenylacetylglycine; Phenyllactate; Phenylpropanoate; 2-Hydroxyphenylacetate; Phenylethyl alcohol; 2,6-Dihydroxyphenylacetate; Phenylacetic acid; 3-(3-Hydroxyphenyl)propanoic acid; cis-3-(Carboxy-ethyl)-3,5-cyclo-hexadiene-1,2-diol; trans-3-Hydroxycinnamate; cis-3-(3-Carboxyethenyl)-3,5-cyclohexadiene-1,2-diol; trans-2,3-Dihydroxycinnamate; 2-Hydroxy-6-ketononatrienedioate; 5-Carboxy-2-pentenoyl-CoA; (3S)-3-Hydroxyadipyl-CoA; Phenylglyoxylyl-CoA; 3-Oxo-5,6-dehydrosuberyl-CoA; 3-Oxo-5,6-dehydrosuberyl-CoA semialdehyde; 2-Oxepin-2(3H)-ylideneacetyl-CoA; 2-(1,2-Epoxy-1,2-dihydrophenyl)acetyl-CoA

## Related pathways
  Glycolysis / Gluconeogenesis; Citrate cycle (TCA cycle); Tyrosine metabolism; Phenylalanine, tyrosine and tryptophan biosynthesis
